Propanoate degradation in Allopusillimonas soli

Class: Organic acid metabolism. Proteins placed by automatic annotation (unreviewed entries).

Member: aconitate hydratase (EC 4.2.1.3); 2-methylcitrate dehydratase (EC 4.2.1.79). Genes: H0A68_15840 (A0A853FK95)
  citrate = D-threo-isocitrate [RHEA:10336]
  (2S,3S)-2-methylcitrate = 2-methyl-cis-aconitate + H2O [RHEA:17725]
Member: aconitate hydratase (EC 4.2.1.3); 2-methylisocitrate dehydratase (EC 4.2.1.99). Genes: acnB (H0A68_15825, A0A853FE62)
  citrate = D-threo-isocitrate [RHEA:10336]
  (2S,3R)-3-hydroxybutane-1,2,3-tricarboxylate = 2-methyl-cis-aconitate + H2O [RHEA:17941]
Member: methylisocitrate lyase (EC 4.1.3.30). Genes: prpB (H0A68_15860, A0A853FHV0)
  (2S,3R)-3-hydroxybutane-1,2,3-tricarboxylate = pyruvate + succinate [RHEA:16809]
